Pathway: Hormone signaling - Thamnophis sirtalis (common garter snake)
KEGG pathway tsr04081
Organism: Thamnophis sirtalis (common garter snake) (Eukaryotes > Animals > Reptiles > Squamata)
Genes are placed on KEGG's reference pathway by orthology. The organism may not use every step.
Only part of this genome's gene assignments is listed here.
Class: Environmental Information Processing > Signaling molecules and interaction

Interactions and regulation (reference wiring, genes placed by orthology):
  TRH activates TRHR/106549739 [TRHR].
  TRHR/106549739 [TRHR] activates GNA11 group (GNA11, GNA15, GNB1, GNB2, GNB4, GNB5, GNG2, GNG3, GNG4, GNG5, GNG7, GNG10, GNG12, GNG13, GNGT2, 106555020 [GNAQ], 106544579 [GNA14], 106544902 [GNG11]).
  GNA11 group activates PLCB1 group (PLCB1, PLCB4, PLCB2, PLCB3, 106550123 [PLCB]).
  Urodilatin activates 106545971 [NPR3].
  106545971 [NPR3] activates GNAI2 group (GNAI2, GNAI1, GNAI3, GNAO1, GNB1, GNB2, GNB4, GNB5, GNG2, GNG3, GNG4, GNG5, GNG7, GNG10, GNG12, GNG13, GNGT2, 106544902 [GNG11]).
  GNAI2 group inhibits ADCY1 group (ADCY1, ADCY2, ADCY3, ADCY4, ADCY5, ADCY7, ADCY9, 106539925 [ADCY6], 106542281 [ADCY8]).
  ADCY1 group activates 3',5'-Cyclic AMP.
  3',5'-Cyclic AMP activates PRKACA/PRKACB.
  SST activates SSTR1 group (SSTR1, SSTR2, SSTR3, SSTR5).
  SSTR1 group activates GNAI2 group.
  CRH/UCN activates CRHR1/CRHR2.
  CRHR1/CRHR2 activates GNA11 group, GNAI2 group and GNAS group (GNAS, GNB1, GNB2, GNB4, GNB5, GNG2, GNG3, GNG4, GNG5, GNG7, GNG10, GNG12, GNG13, GNGT2, 106544902 [GNG11]).
  GNAS group activates ADCY1 group.
  106539091 [GNRHR] activates GNA11 group and GNAS group.
  NPPC activates NPR2/106538512 [NPR2] and 106545971 [NPR3].
  NPR2/106538512 [NPR2] activates 3',5'-Cyclic GMP.
  3',5'-Cyclic GMP activates PRKG2/106545902 [PRKG2].
  L-Noradrenaline/L-Adrenaline activates ADRA1A/ADRA1D, ADRA2A/ADRA2B/106553232 [ADRA2A] and ADRB1/ADRB2/ADRB3.
  ADRB1/ADRB2/ADRB3 activates GNAS group and GNAI2 group.
  ADRA2A/ADRA2B/106553232 [ADRA2A] activates GNAI2 group.
  ADRA1A/ADRA1D activates GNA11 group.
  HCRTR2 activates GNA11 group and GNAS group.
  AGT activates AGTR1 and AGTR2.
  AGTR2 activates GNAI2 group.
  AGTR1 activates GNA11 group.
  106538108 [HAMP] inhibits SLC40A1.
  Dopamine activates DRD1/106539019 [DRD1]/106553987 [DRD5], DRD4 and DRD1/106539019 [DRD1].
  DRD4 activates GNAI2 group.
  DRD1/106539019 [DRD1]/106553987 [DRD5] activates GNAS group.
  DRD1/106539019 [DRD1] activates GNA11 group.
  OXTR activates GNA11 group.
  AVPR1A/AVPR1B activates GNAS group.
  AVPR2 activates GNA11 group.
  IGF1/IGF2/106543552 [IGF1] activates IGF1R/106555187 [IGF1R].
  IGF1R/106555187 [IGF1R] activates IRS1 group (IRS1, IRS4, IRS2, 106556223 [IRS1]).
  IRS1 group activates PIK3CA group (PIK3CA, PIK3CB, PIK3R1, PIK3R3, PIK3R2).
  INS activates INSR.
  INSR activates IRS1 group.
  GCG activates GCGR.
  GCGR activates GNAS group and GNA11 group.
  PENK/PDYN activates OPRD1 group (OPRD1, OPRK1, OPRM1, OPRL1).
  OPRD1 group activates GNA11 group and GNAI2 group.
  TSHB activates TSHR.
  TSHR activates GNAS group and GNA11 group.
  106550136 [GH] activates CCDC152.
  CCDC152 activates JAK2.
  JAK2 activates 106541154 [STAT5B].
  beta-Endorphin activates OPRD1 group.
  EPO activates EPOR.
  EPOR activates JAK2.
  CALCR/RAMP2/RAMP3 activates GNAS group.
  GHSR activates GNAS group and GNA11 group.
  FSHB activates FSHR.
  FSHR activates GNAS group.
  3',5'-Cyclic AMP activates RAPGEF3/RAPGEF4.
  alpha-Melanotropin/beta-Melanotropin/gamma-Melanotropin activates MC2R/MC3R/MC4R.
  MC2R/MC3R/MC4R activates GNAS group, GNAI2 group and GNA11 group.
  Corticotropin activates MC2R/MC3R/MC4R.
  106541277 [GAST] activates CCKBR.
  CCKBR activates GNA11 group and GNA12 group (GNA12, GNA13, GNB1, GNB2, GNB4, GNB5, GNG2, GNG3, GNG4, GNG5, GNG7, GNG10, GNG12, GNG13, GNGT2, 106544902 [GNG11]).
  GNA12 group activates RHOA/106552511 [RHOA].
  CCK activates CCKAR/CCKBR.
  CCKAR/CCKBR activates GNA11 group and GNA12 group.
  GUCY2C activates 3',5'-Cyclic GMP.
  PRL activates PRLR.
  PRLR activates JAK2.
  JAK2 activates STAT3/106541154 [STAT5B].
  Triiodothyronine activates THRA/THRB/106548059 [THRA].
  VIP activates VIPR1.
  VIPR1 activates GNAS group, GNAI2 group and GNA11 group.
  Glucagon-like peptide 1 activates GLP1R.
  GLP1R activates GNAS group and GNA11 group.
  106552686 [CALC] activates CALCR.
  CALCR activates GNAS group, GNAI2 group and GNA11 group.
  Triiodothyronine activates ITGAV/ITGB3.
  ITGAV/ITGB3 activates PLCB1 group and SRC.
  Thyroxine activates ITGAV/ITGB3.
  Calcitonin gene-related peptide 1/Calcitonin gene-related peptide 2 activates CALCR.
  MLN activates 106545662 [MLNR].
  AMH activates AMHR2.
  AMHR2 activates SMAD1 group (SMAD1, SMAD5, SMAD9, 106549851 [SMAD9]).
  AMHR2 binds ACVR1/BMPR1A/BMPR1B.
  SMAD1 group activates SMAD4.
  Estradiol-17beta activates ESR1 group (ESR1, ESR2, 106549259 [ESR1], 106552618 [ESR2]) and GPER1.
  GPER1 activates GNAS group.
  ESR1 group activates SRC.
  SRC activates PIK3CA group.
  LEP activates LEPR.
  LEPR activates JAK2.
  ADIPOR2 group (ADIPOR2, ADIPOR1, 106538538 [ADIPOR], 106555277 [ADIPOR]) activates APPL1.
  APPL1 activates STK11.
  MPL activates JAK2.

Genes:
  PIK3CA (106541175): phosphatidylinositol 4,5-bisphosphate 3-kinase catalytic subunit alpha isoform [K00922; EC 2.7.1.153]
  PIK3CB (106545691): phosphatidylinositol 4,5-bisphosphate 3-kinase catalytic subunit beta isoform [K00922; EC 2.7.1.153]
  DIO1 (106540457): type I thyroxine 5'-deiodinase [K01562; EC 1.21.99.4]
  PIK3R1 (106538977): phosphatidylinositol 3-kinase regulatory subunit alpha isoform X1 [K02649]
  PIK3R3 (106543200): phosphatidylinositol 3-kinase regulatory subunit gamma [K02649]
  PIK3R2 (106552169): phosphoinositide-3-kinase regulatory subunit alpha/beta/delta [K02649]
  ADRA1A (106539938): adrenergic receptor alpha-1A [K04135]
  ADRA1D (106545837): adrenergic receptor alpha-1D [K04137]
  ADRA2A (106548186): adrenergic receptor alpha-2A [K04138]
  106553232: adrenergic receptor alpha-2A [K04138]
  ADRA2B (106543860): adrenergic receptor alpha-2B [K04139]
  ADRB1 (106545862): beta-1 adrenergic receptor [K04141]
  ADRB2 (106541804): adrenergic receptor beta-2 [K04142]
  ADRB3 (106547499): adrenergic receptor beta-3 [K04143]
  106539019: D(1A) dopamine receptor-like [K04144]
  DRD1 (106539023): D(1A) dopamine receptor-like [K04144]
  DRD4 (106553964): dopamine receptor D4 [K04147]
  AGTR1 (106538577): angiotensin II receptor type 1 [K04166]
  AGTR2 (106544203): angiotensin II receptor type 2 [K04167]
  CCKAR (106555724): cholecystokinin A receptor [K04194]
  CCKBR (106543025): cholecystokinin B receptor [K04195]
  MC2R (106544171): melanocortin 2 receptor [K04200]
  MC3R (106547210): melanocortin 3 receptor [K04201]
  MC4R (106543389): melanocortin 4 receptor [K04202]
  OPRD1 (106546901): delta-type opioid receptor [K04213]
  OPRK1 (106539317): kappa-type opioid receptor [K04214]
  OPRM1 (106540120): mu-type opioid receptor [K04215]
  OPRL1 (106556149): nociceptin receptor [K04216]
  SSTR1 (106539222): somatostatin receptor 1 [K04217]
  SSTR2 (106545168): somatostatin receptor 2 [K04218]
  SSTR3 (106540777): somatostatin receptor 3 [K04219]
  SSTR5 (106538838): somatostatin receptor 5 [K04221]
  AVPR1A (106554569): arginine vasopressin receptor 1A [K04226]
  AVPR1B (106539369): arginine vasopressin receptor 1B [K04227]
  AVPR2 (106552956): arginine vasopressin receptor 2 [K04228]
  OXTR (106550541): oxytocin receptor [K04229]
  HCRTR2 (106538287): hypocretin (orexin) receptor 2 [K04239]
  GPER1 (106544174): G-protein coupled estrogen receptor 1 [K04246]
  FSHR (106541531): follicle stimulating hormone receptor [K04247]
  TSHR (106547172): thyrotropin receptor [K04249]
  106539091: gonadotropin-releasing hormone II receptor-like [K04280]
  TRHR (106541459): thyrotropin-releasing hormone receptor [K04282]
  106549739: thyrotropin-releasing hormone receptor [K04282]
  GHSR (106539928): growth hormone secretagogue receptor [K04284]
  PRKACA (106544707): cAMP-dependent protein kinase catalytic subunit alpha-like [K04345; EC 2.7.11.11]
  PRKACB (106555867): cAMP-dependent protein kinase catalytic subunit beta isoform X1 [K04345; EC 2.7.11.11]
  GNA12 (106543761): guanine nucleotide-binding protein subunit alpha-12 [K04346]
  GNG12 (106548938): guanine nucleotide-binding protein G(I)/G(S)/G(O) subunit gamma-12 [K04347]
  RAPGEF4 (106551336): Rap guanine nucleotide exchange factor 4 [K04351]
  JAK2 (106545685): LOW QUALITY PROTEIN: tyrosine-protein kinase JAK2 [K04447; EC 2.7.10.2]
  SMAD4 (106556453): mothers against decapentaplegic homolog 4 [K04501]
  RHOA (106539135): transforming protein RhoA [K04513]
  106552511: transforming protein RhoA-like isoform X1 [K04513]
  INS (106547000): insulin [K04526]
  INSR (106546257): insulin receptor [K04527; EC 2.7.10.1]
  GNAO1 (106555791): guanine nucleotide-binding protein G(o) subunit alpha [K04534]
  GNB1 (106541288): guanine nucleotide-binding protein G(I)/G(S)/G(T) subunit beta-1 [K04536]
  GNB2 (106553141): guanine nucleotide-binding protein G(I)/G(S)/G(T) subunit beta-2 [K04537]
  GNB4 (106541170): guanine nucleotide-binding protein subunit beta-4 [K04538]
  GNB5 (106556121): guanine nucleotide-binding protein subunit beta-5 [K04539]
  GNG3 (106544764): guanine nucleotide-binding protein G(I)/G(S)/G(O) subunit gamma-3 [K04540]
  GNG4 (106538197): guanine nucleotide-binding protein G(I)/G(S)/G(O) subunit gamma-4 [K04541]
  GNG5 (106554394): guanine nucleotide-binding protein G(I)/G(S)/G(O) subunit gamma-5 [K04542]
  GNG7 (106544848): guanine nucleotide-binding protein G(I)/G(S)/G(O) subunit gamma-7 [K04543]
  GNG10 (106543404): guanine nucleotide-binding protein G(I)/G(S)/G(O) subunit gamma-10 [K04545]
  106544902: guanine nucleotide-binding protein G(I)/G(S)/G(O) subunit gamma-11 [K04546]
  GNG13 (106547688): guanine nucleotide-binding protein G(I)/G(S)/G(O) subunit gamma-13 [K04547]
  GNGT2 (106555985): guanine nucleotide-binding protein G(I)/G(S)/G(O) subunit gamma-T2 [K04549]
  CALCR (106544896): calcitonin receptor [K04576]
  CRHR1 (106551069): corticotropin releasing hormone receptor 1 [K04578]
  CRHR2 (106549549): corticotropin releasing hormone receptor 2 [K04579]
  GLP1R (106541185): glucagon-like peptide 1 receptor [K04581]
  GCGR (106544969): glucagon receptor [K04583]
  VIPR1 (106545170): vasoactive intestinal peptide receptor 1 [K04589]
  GNAI2 (106539143): guanine nucleotide-binding protein G(i) subunit alpha-2 [K04630]
  GNAI1 (106543690): guanine nucleotide-binding protein G(i) subunit alpha-1 [K04630]
  GNAI3 (106556950): guanine nucleotide-binding protein G(k) subunit alpha [K04630]
  GNAS (106537887): guanine nucleotide-binding protein G(s) subunit alpha isoform X1 [K04632]
  106555020: guanine nucleotide-binding protein G(q) subunit alpha [K04634]
  GNA11 (106556348): guanine nucleotide-binding protein subunit alpha-11 [K04635]
  106544579: guanine nucleotide-binding protein subunit alpha-14-like [K04636]
  GNA15 (106542669): guanine nucleotide-binding protein subunit alpha-15 [K04637]
  GNA13 (106553054): guanine nucleotide-binding protein subunit alpha-13 isoform X1 [K04639]
  AMH (106557197): muellerian-inhibiting factor [K04665]
  AMHR2 (106552858): anti-Muellerian hormone type-2 receptor-like [K04672; EC 2.7.11.30]
  BMPR1A (106544679): bone morphogenetic protein receptor type-1A [K04673; EC 2.7.11.30]
  ACVR1 (106537843): activin receptor type-1-like [K04675; EC 2.7.11.30]
  SMAD1 (106548614): mothers against decapentaplegic homolog 1 [K04676]
  STAT3 (106541153): signal transducer and activator of transcription 3 isoform X1 [K04692]
  LEPR (106551682): leptin receptor [K05062]
  EPOR (106537750): erythropoietin receptor [K05079]
  CCDC152 (106549548): growth hormone receptor [K05080]
  PRLR (106544292): prolactin receptor [K05081]
  MPL (106538820): thrombopoietin receptor [K05082]
  IGF1R (106545511): insulin-like growth factor 1 receptor [K05087; EC 2.7.10.1]
  106555187: insulin-like growth factor 1 receptor [K05087; EC 2.7.10.1]
  CCK (106555944): cholecystokinin [K05226]
  POMC (106541774): proopiomelanocortin [K05228]
  PMCH (106542972): pro-melanin-concentrating hormone [K05229]
  SST (106543048): somatostatin [K05237]
  FSHB (106541324): follitropin subunit beta [K05250]
  TSHB (106539291): thyrotropin subunit beta [K05251]
  TRH (106550687): thyrotropin-releasing hormone [K05253]
  CRH (106547918): corticotropin-releasing hormone [K05256]
  GCG (106544013): glucagon [K05259]
  VIP (106549421): vasoactive intestinal peptide [K05264]
  MLN (106541213): motilin [K05265]
  106545662: motilin receptor [K05266]
  LEP (106556984): leptin [K05424]
  EPO (106542214): erythropoietin [K05437]
  106550136: growth hormone [K05438]
  PRL (106547056): prolactin [K05439]
  IGF1 (106542973): insulin-like growth factor 1 [K05459]
  106543552: insulin-like growth factor 1 [K05459]
  106548059: thyroid hormone receptor alpha-like [K05547]
  THRA (106555336): thyroid hormone receptor alpha [K05547]
  SRC (106551377): proto-oncogene tyrosine-protein kinase Src [K05704; EC 2.7.10.2]
  106553987: D(1) dopamine receptor-like [K05840]
  PLCB1 (106541049): 1-phosphatidylinositol 4,5-bisphosphate phosphodiesterase beta-1 [K05858; EC 3.1.4.11]
  PLCB4 (106542534): 1-phosphatidylinositol 4,5-bisphosphate phosphodiesterase beta-4 [K05858; EC 3.1.4.11]
  PLCB1 (106543825): phosphatidylinositol phospholipase C, beta [K05858; EC 3.1.4.11]
  PLCB2 (106544747): 1-phosphatidylinositol 4,5-bisphosphate phosphodiesterase beta-2 [K05858; EC 3.1.4.11]
  106550123: phosphatidylinositol phospholipase C, beta [K05858; EC 3.1.4.11]
  PLCB3 (106553941): phosphatidylinositol phospholipase C, beta [K05858; EC 3.1.4.11]
  ITGAV (106552079): integrin alpha-V [K06487]
  ITGB3 (106548113): integrin beta-3 [K06493]
  IRS4 (106548513): insulin receptor substrate 2 [K07187]
  IRS2 (106552209): insulin receptor substrate 2 [K07187]
  106538538: adiponectin receptor [K07297]
  ADIPOR2 (106550538): adiponectin receptor [K07297]
  106555277: adiponectin receptor [K07297]
  ADIPOR1 (106555743): adiponectin receptor [K07297]
  STK11 (106543111): serine/threonine-protein kinase STK11 [K07298; EC 2.7.11.1]
  GNG2 (106542992): guanine nucleotide-binding protein G(I)/G(S)/G(O) subunit gamma-2 [K07826]
  RAPGEF3 (106556124): Rap guanine nucleotide exchange factor 3 [K08014]
  ADCY1 (106543976): adenylate cyclase type 1 [K08041; EC 4.6.1.1]
  ADCY2 (106545186): adenylate cyclase type 2-like isoform X1 [K08042; EC 4.6.1.1]
  ADCY3 (106555200): adenylate cyclase type 3 [K08043; EC 4.6.1.1]
  ADCY4 (106549385): adenylate cyclase type 4 [K08044; EC 4.6.1.1]
  ADCY5 (106553086): adenylate cyclase type 5 isoform X1 [K08045; EC 4.6.1.1]
  106539925: adenylate cyclase type 6-like [K08046; EC 4.6.1.1]
  ADCY7 (106554339): adenylate cyclase type 7 [K08047; EC 4.6.1.1]
  106542281: adenylate cyclase type 8 [K08048; EC 4.6.1.1]
  ADCY9 (106551564): adenylate cyclase type 9 [K08049; EC 4.6.1.1]
  SLC16A10 (106540118): MFS transporter, MCT family, solute carrier family 16 (monocarboxylic acid transporters), member 10 [K08187]
  SLC16A2 (106555907): MFS transporter, MCT family, solute carrier family 16 (monocarboxylic acid transporters), member 2 [K08231]
  THRB (106556867): thyroid hormone receptor beta isoform X1 [K08362]
  RAMP2 (106554035): receptor activity modifying protein 2 [K08448]
  RAMP3 (106546267): receptor activity modifying protein 3 [K08449]
  106547829: lutropin subunit beta [K08521]
  106549259: estrogen receptor-like [K08550]
  ESR1 (106552445): estrogen receptor [K08550]
  ESR2 (106543023): estrogen receptor beta [K08551]
  106552618: estrogen receptor beta-like [K08551]
  APPL1 (106541673): DCC-interacting protein 13 alpha [K08733]
  SLCO1C1 (106555821): solute carrier organic anion transporter family, member 1C [K08747]
  AGT (106543591): angiotensinogen [K09821]
  106541154: signal transducer and activator of transcription 5B [K11224]
  GUCY2C (106539270): heat-stable enterotoxin receptor-like [K12320; EC 4.6.1.2]
  106538512: atrial natriuretic peptide receptor 2-like [K12324; EC 4.6.1.2]
  NPR2 (106546673): atrial natriuretic peptide receptor 2-like [K12324; EC 4.6.1.2]
  106545971: atrial natriuretic peptide clearance receptor [K12325]
  106552686: calcitonin [K12332]
  NPPC (106552503): natriuretic peptide C [K12336]
  BMPR1B (106550986): bone morphogenetic protein receptor type-1B [K13578; EC 2.7.11.30]
  106541277: gastrin [K13768]
  IGF2 (106544616): insulin-like growth factor 2 [K13769]
  SLC40A1 (106545651): solute carrier family 40 (iron-regulated transporter), member 1 [K14685]
  HEPH (106549371): hephaestin [K14735; EC 1.16.3.1]
  PDYN (106539487): proenkephalin B (prodynorphin) [K15840]
  IRS1 (106542051): insulin receptor substrate 1 [K16172]
  106556223: insulin receptor substrate 1 [K16172]
  SMAD5 (106546387): mothers against decapentaplegic homolog 5 [K16790]
  SMAD9 (106545908): mothers against decapentaplegic homolog 9 [K16791]
  106549851: mothers against decapentaplegic homolog 9 [K16791]
  DIO2 (106547214): type II thyroxine 5'-deiodinase [K17904; EC 1.21.99.4]
  PENK (106557077): proenkephalin A [K18832]
  106545902: cGMP-dependent protein kinase 2-like [K19477; EC 2.7.11.12]
  PRKG2 (106547680): cGMP-dependent protein kinase 2 [K19477; EC 2.7.11.12]
  PTHLH (106549776): parathyroid hormone-related hormone [K22608]
  106538108: hepcidin [K23106]
  UCN (106545881): urocortin [K23142]
